Organism: Montanilutibacter psychrotolerans. Proteins placed by automatic annotation (unreviewed entries).

Sub-pathway: protein N(6)-(lipoyl)lysine from octanoyl-[acyl-carrier-protein]
Step 1 of 2: lipoyl(octanoyl) transferase (EC 2.3.1.181). Genes: lipB (EER27_12995, A0A3M8SVS8)
  octanoyl-[ACP] + L-lysyl-[protein] = N(6)-octanoyl-L-lysyl-[protein] + holo-[ACP] + H(+) [RHEA:17665]
Step 2 of 2: lipoyl synthase (EC 2.8.1.8). Genes: lipA (EER27_12990, A0A3M8SNA6)
  [[Fe-S] cluster scaffold protein carrying a second [4Fe-4S](2+) cluster] + N(6)-octanoyl-L-lysyl-[protein] + 2 oxidized [2Fe-2S]-[ferredoxin] + 2 S-adenosyl-L-methionine + 4 H(+) = [[Fe-S] cluster scaffold protein] + N(6)-[(R)-dihydrolipoyl]-L-lysyl-[protein] + 4 Fe(3+) + 2 hydrogen sulfide + 2 5'-deoxyadenosine + 2 L-methionine + 2 reduced [2Fe-2S]-[ferredoxin] [RHEA:16585]

Pathway: protein lipoylation via endogenous pathway (protein modification) in Montanilutibacter psychrotolerans.
